EMBL GEMs Streptosporangium roseum DSM 43021: Pentose and glucuronate interconversions
Organism: Streptosporangium roseum DSM 43021
3 reactions and 4 genes.
The model file names no subsystems; reactions are grouped by the subsystem or pathway that their identifiers have in BiGG, VMH, KEGG or MetaCyc, so a group may be only a fragment of its pathway.

1. Ribitol transport in via proton symporter
   H+ [extracellular space] + Ribitol [extracellular space] => H+ [cytosol] + Ribitol [cytosol]

2. Ribitol dehydrogenase, EC 1.1.1.56
   Nicotinamide adenine dinucleotide + Ribitol <=> H+ + Nicotinamide adenine dinucleotide - reduced + D-Ribulose  (cytosol)
   Genes: WP_012893268.1 or WP_012895072.1 or WP_012895075.1

3. RBK Dr, EC 2.7.1.16, 2.7.1.47
   ATP + D-Ribulose => ADP + H+ + D-Ribulose 5-phosphate  (cytosol)
   Genes: WP_012892683.1

Genes: WP_012892683.1, WP_012893268.1, WP_012895072.1, WP_012895075.1